EMBL GEMs Paraburkholderia caryophylli Ballard 720: Exchange and demand reactions
Organism: Paraburkholderia caryophylli Ballard 720
220 reactions.

Boundary reactions, extracellular space, both ways: D-Glucose; H2O; H+; 3,4-Dihydroxybenzoate; 3,4-Dihydroxy-trans-cinnamate; L-Leucine; 3 Hydroxyphenylacetic acid; 3-Methylbutanoic acid; L-alanine-D-glutamate-meso-2,6-diaminoheptanedioate; 4-Hydroxybenzoate; 4-Hydroxyphenylacetaldehyde; L-Alanine; Chloride; L-alanine-D-glutamate-meso-2,6-diaminoheptanedioate-D-alanine; 5-Methylthio-D-ribose; L-Arabinose; 4-Aminobutanoate; Acetoacetate; Acetaldehyde; N-Acetyl-D-glucosamine; Acetate; Choline; Phosphate; O-Acetyl-L-serine; Adenosine; Ammonium; Adenine; Agmatine; 2-Oxoglutarate; L-Malate; D-Alanyl-D-alanine; L-Asparagine; L-Cysteine; D-Alanine; L-Glutamine; Glycine; L-Serine; L-Threonine; L-Arginine; Allantoin; Cys-Gly; N-Acetyl-D-glucosamine(anhydrous)N-Acetylmuramic acid; D Arabinose; Fe3+; L-Lysine; Ornithine; L-Aspartate; L-Phenylalanine; Arsenite; Arsenate; Potassium; L-Proline; Cellobiose; Methanol; R R 2 3 Butanediol; Butanesulfonate; Butanesulfonate; Butyrate (n-C4:0); Benzaldehyde; Benzoate; Calcium; 1,5-Diaminopentane; Cellulose (n=4 repeating units); Choline sulfate; Citrate; Magnesium; Mn2+; Co2+; Zinc; Succinate; Formate; Oxalate; CO2; Coniferol; L-Carnitine; Cu2+; Cu+; Cyanate; O2; L-Glutamate; Cytidine; Diacetyl; Deoxyadenosine; Decanoate (n-C10:0); Deoxycytidine; 2-Dehydro-3-deoxy-D-gluconate; D-Lactate; Dimethyl sulfide; Dimethyl sulfoxide; Deoxyuridine; Celluose (n=500 repeating units, beta-1,4 glc); D-Galacturonate; Ethanolamine; Ethanesulfonate; Ethanesulfonate; Ethanol; H2; Formaldehyde; Fe2+; Fe-enterobactin; D-Fructose; D-Fructuronate; Fumarate; Sn-Glycero-3-phosphocholine; Sn-Glycero-3-phosphoethanolamine; Glycerophosphoglycerol; Sn-Glycero-3-phospho-1-inositol; Glycerophosphoserine; D-Galactose; Beta D-Galactose; L-Galactonate; D-Galactonate; D Galactarate; D-Galactarate; Reduced glutathione; D-Gluconate; D-Glucarate; D-Glucuronate; Beta-1,3/1,4-glucan (Barley, n=1500, Glc beta1->3,4 Glc); Beta-1,3/1,4-glucan (Barley, n=6, Glc beta1->3,4 Glc); Beta-1,3/1,4-glucan (Barley, n=4, Glc beta1->3,4 Glc); Glycerol 3-phosphate; D-Glyceraldehyde; Glycine betaine; Glycerol 2-phosphate; (R)-Glycerate; Glycolate; Glycerol; 4-Amino-4-deoxy-L-arabinose modified core oligosaccharide lipid A (G. metallireducens, variant 1); Oxidized glutathione; Hydrogen peroxide; Guanine; Hydrogen sulfide; 3-hydroxycinnamic acid; Hexanesulfonate; L-Histidine; L-Homoserine; 4-Hydroxyphenylacetate; 3-(3-hydroxy-phenyl)propionate; Hypoxanthine; Hexanoate (n-C6:0); Taurine; Isobutyrate; Isocitrate; L-Isoleucine; Indole; Myo-Inositol; Isethionic acid; Isethionate; KDO(2)-lipid IV(A).
Boundary reactions, extracellular space, both ways: Lactose; KDO(2)-lipid (A); L-Lactate; Laminaribiose; D-Malate; Maltotetraose; Melibiose; L-Methionine; Molybdate; Undecaprenyl diphosphate; Methanesulfonate; Nitrous oxide; Nicotinate; NMN; Nitrite; Nitrate; Nitric oxide; Uridine; Oxaloacetate; Undecaprenyl diphosphate galactose-rhamnose-mannose-abequose-acetyl; Octanoate (n-C8:0); Orotate; Phenylacetaldehyde; Phenylacetic acid; Phthiocerol dimycocerosate A (Mtb); Propionate (n-C3:0); L-Prolinylglycine; Putrescine; Pyruvate; Quinate; Sulfate; L-Tryptophan; L-Tyrosine; L-Valine; Raffinose; Spermidine; Urea; D-Ribose; Salmochelin-S4; D-Sorbitol; Shikimate; Sulfite; Sulfur; Sucrose; Sulfoacetate; Sulfoacetate; Trans 4 Hydroxycinnamate; L-tartrate; Thymidine; Trimethylamine; Trimethylamine N-oxide; Toluene; Trehalose; Thiosulfate; Tyramine; Undecaprenyl phosphate; Uracil; Xanthine; Xanthosine; Xylan (4 backbone units, 1 glcur side chain); Xylotriose; D-Xylose; Xylobiose.
Boundary reactions, cytosol, leaves the system: 2-Octaprenyl-6-hydroxyphenol; 4-Hydroxy-benzyl alcohol; 5'-deoxyribose; Bis-molybdopterin guanine dinucleotide; Heme O; Lipoate (protein bound); Siroheme.